Organism: Oryza sativa japonica
Source: OryzaCyc PMN 17 (computationally predicted pathway/genome database)

Reaction steps:
1. protoheme + (2E,6E)-farnesyl pyrophosphate + H2O => ferroheme o + pyrophosphate (EC 2.5.1.141)
   enzyme: heme o synthase, encoded by Os01g0527700
2. ferroheme o + H2O + Acceptor => ferroheme i + Donor-H2
   no enzyme is linked to this step in the database
3. ferroheme i + H2O + Acceptor => hydroxyferroheme i + Donor-H2
   no enzyme is linked to this step in the database
4. hydroxyferroheme i => ferroheme a + H2O (spontaneous)

Genes (1): Os01g0527700

This is the pathway heme a biosynthesis

Identifier: PWY-7856
Pathway class: Heme Biosynthesis
References: PMID 808315, 15236569, 22484221

Summary:
Supporting evidence for this pathway in Oryza sativa Japonica Group: This pathway is on the list of Accept-If-Predicted Pathways (AIPP) generated for the COMET project, which includes pathways that are present widely throughout the plant kingdom. The AIPP list contains pathways that are automatically accepted if they are predicted for any plant species database. However, AIPP pathways are not automatically imported into databases if they are not predicted by the Pathologic program. Summary from MetaCyc: Heme o and heme a are key compounds of the aerobic respiration in mitochondria and bacteria and used for the dioxygen reduction site of the heme-copper terminal oxidases (e.g. EC 7.1.1.9 and EC 7.1.1.3). Heme b (protoheme IX), the product of the initial heme biosynthetic pathways, is preferred as an electron-accepting heme and used as the dioxygen reduction site only in microaerobic cytochrome bb3 and cbb3 terminal oxidases. Both heme o and heme a carry a 17-hydroxyethylfarnesyl group at position 2 of pyrrole ring A. They differ only in a formyl group at position 8 of pyrrole ring D that is found in heme a. Like in b-type cytochromes, heme a is often attached to the apoprotein through a coordinate bond between the heme iron and a conserved amino acid side-chain. All known heme a-containing oxidases belong to the hemecopper superfamily of terminal oxidases [PMID 808315]. Heme a is derived from heme b by two integral-membrane enzymes that were initially identified in bacteria, and later found in eukaryotes. The first step, catalyzed by EC 2.5.1.141, consists of the addition of a farnesyl tail to the vinyl group on pyrrole ring A. This enzyme is well characterized. The second reaction, catalyzed by heme a synthase, is less well understood. The enzyme oxidizes the methyl substituent on pyrrole ring D to an aldehyde, apparently by two successive hydroxylation. The first hydroxylation forms heme i, the second hydroxylation results in an unstable dihydroxymethyl group, which spontaneously decomposes into a formyl group and a water molecule. However, while heme a synthase is strictly dependent on molecular oxygen, the source of the oxygen atom in heme a was shown not to be molecular oxygen. It may be derived from water, but this has not been proven, and the mechanism for such a reaction is not understood [PMID 15236569]. In addition, it is still unknown how electrons enter the bacterial enzyme (both a thioredoxin-like protein and menaquinol have been suggested). For a review see [PMID 22484221].
